# Butanoate metabolism - Pectinophora gossypiella (pink bollworm)
KEGG pathway pgw00650
Organism: Pectinophora gossypiella (pink bollworm) (Eukaryotes > Animals > Insects > Lepidoptera)
The steps and any description are KEGG's general ones. This genome's genes are matched to them by orthology.
Class: Metabolism > Carbohydrate metabolism

[GABA (gamma-Aminobutyrate) shunt (module M00027, complete in this genome)]
(1) L-Glutamate => 4-Aminobutanoate. L-Glutamate <=> 4-Aminobutanoate + CO2 (R00261, EC 4.1.1.15). Catalysed by glutamate decarboxylase: Gad1 (126378412).
(2) 4-Aminobutanoate <=> Succinate semialdehyde. 4-Aminobutanoate + 2-Oxoglutarate <=> Succinate semialdehyde + L-Glutamate (R01648, EC 2.6.1.19). Catalysed by 4-aminobutyrate aminotransferase / (S)-3-amino-2-methylpropionate transaminase: 126367187, Gabat (126367715).
(3) Succinate semialdehyde => Succinate. Succinate semialdehyde + NAD+ + H2O <=> Succinate + NADH + H+ (R00713, EC 1.2.1.24). Catalysed by succinate-semialdehyde dehydrogenase: Ssadh (126371413).

[Ketone body biosynthesis, acetyl-CoA => acetoacetate/3-hydroxybutyrate/acetone (module M00088, partly present)]
(1) Acetyl-CoA <=> Acetoacetyl-CoA. 2 Acetyl-CoA <=> CoA + Acetoacetyl-CoA (R00238, EC 2.3.1.9). Catalysed by acetyl-CoA C-acetyltransferase: Acat1 (126371260).
(2) Acetoacetyl-CoA + Acetyl-CoA => (S)-3-Hydroxy-3-methylglutaryl-CoA. (S)-3-Hydroxy-3-methylglutaryl-CoA + CoA <=> Acetyl-CoA + H2O + Acetoacetyl-CoA (R01978, EC 2.3.3.10). Catalysed by hydroxymethylglutaryl-CoA synthase: Hmg-s (126374374).
(3) (S)-3-Hydroxy-3-methylglutaryl-CoA => Acetoacetate + Acetyl-CoA. (S)-3-Hydroxy-3-methylglutaryl-CoA <=> Acetyl-CoA + Acetoacetate (R01360, EC 4.1.3.4). Catalysed by hydroxymethylglutaryl-CoA lyase: Hmgc (126377191).
(4) Acetoacetate <=> (R)-3-Hydroxybutanoate. (R)-3-Hydroxybutanoate + NAD+ <=> Acetoacetate + NADH + H+ (R01361, EC 1.1.1.30). Catalysed by 3-hydroxybutyrate dehydrogenase: sro (126368740), 126371288, 126372946.
(5) From the product of step 3: Acetoacetate => Acetone. Reaction R01366. No gene is listed for this step.

[Further reactions]
* Acetoacetate <=> Acetoacetyl-CoA. Succinyl-CoA + Acetoacetate <=> Succinate + Acetoacetyl-CoA (R00410, EC 2.8.3.5). Catalysed by 3-oxoacid CoA-transferase: SCOT (126367158).
* Butanoyl-CoA => Crotonoyl-CoA. Butanoyl-CoA + FAD <=> FADH2 + Crotonoyl-CoA (R01175, EC 1.3.8.1). Catalysed by butyryl-CoA dehydrogenase: Arc42 (126376154).
* Crotonoyl-CoA <=> (S)-3-Hydroxybutanoyl-CoA. (S)-3-Hydroxybutanoyl-CoA <=> Crotonoyl-CoA + H2O (R03026, EC 4.2.1.17). Catalysed by enoyl-CoA hydratase: Echs1 (126368742); enoyl-CoA hydratase / long-chain 3-hydroxyacyl-CoA dehydrogenase: Mtpalpha (126369371).
* (S)-3-Hydroxybutanoyl-CoA <=> Acetoacetyl-CoA. (S)-3-Hydroxybutanoyl-CoA + NAD+ <=> Acetoacetyl-CoA + NADH + H+ (R01975, EC 1.1.1.35). Catalysed by 3-hydroxyacyl-CoA dehydrogenase: 126373864.
* 2-Oxoglutarate => 2-Hydroxyglutarate. 2-Hydroxyglutarate + FAD <=> 2-Oxoglutarate + FADH2 (R03534, EC 1.1.99.2). Catalysed by 2-hydroxyglutarate dehydrogenase: L2HGDH (126368038).

[Other genes on the map]
* 3HCD (126373861): hydroxyacyl-coenzyme

[Modules complete in this genome]
* GABA (gamma-Aminobutyrate) shunt (M00027)
